Organism: Austrofundulus limnaeus. Proteins placed by automatic annotation (unreviewed entries).

Sub-pathway: selenocysteinyl-tRNA(Sec) from L-seryl-tRNA(Sec) (archaeal/eukaryal route)
Step 2 of 2: O-phospho-L-seryl-tRNA(Sec):L-selenocysteinyl-tRNA synthase (EC 2.9.1.2). Genes: sepsecs (A0A2I4AWH8)
  O-phospho-L-seryl-tRNA(Sec) + selenophosphate + H2O = L-selenocysteinyl-tRNA(Sec) + 2 phosphate [RHEA:25041]

Pathway: selenocysteinyl-tRNA(Sec) biosynthesis (aminoacyl-trna biosynthesis) in Austrofundulus limnaeus.
